# Peptidoglycan biosynthesis - Anoxybacillus sp. PDR2
KEGG pathway and00550
Organism: Anoxybacillus sp. PDR2 (Prokaryotes > Bacteria > Bacilli > Anoxybacillus)
Genes are placed on KEGG's reference pathway by orthology. The organism may not use every step.
Class: Metabolism > Glycan biosynthesis and metabolism

Reactions
* UDP-N-acetyl-alpha-D-glucosamine => UDP-N-acetyl-3-(1-carboxyvinyl)-D-glucosamine. Phosphoenolpyruvate + UDP-N-acetyl-alpha-D-glucosamine <=> UDP-N-acetyl-3-(1-carboxyvinyl)-D-glucosamine + Orthophosphate (R00660, EC 2.5.1.7). Catalysed by UDP-N-acetylglucosamine 1-carboxyvinyltransferase: murA (GRQ40_17500), GRQ40_17725.
* UDP-N-acetyl-3-(1-carboxyvinyl)-D-glucosamine => UDP-N-acetylmuramate. UDP-N-acetylmuramate + NAD+ <=> UDP-N-acetyl-3-(1-carboxyvinyl)-D-glucosamine + NADH + H+ (R03191, EC 1.3.1.98). Catalysed by UDP-N-acetylmuramate dehydrogenase: murB (GRQ40_06230).
* UDP-N-acetylmuramate => UDP-N-acetylmuramoyl-L-alanine. ATP + UDP-N-acetylmuramate + L-Alanine <=> ADP + Orthophosphate + UDP-N-acetylmuramoyl-L-alanine (R03193, EC 6.3.2.8). Catalysed by UDP-N-acetylmuramate--alanine ligase: GRQ40_14800.
* UDP-N-acetylmuramoyl-L-alanine => UDP-N-acetylmuramoyl-L-alanyl-D-glutamate. ATP + UDP-N-acetylmuramoyl-L-alanine + D-Glutamate <=> ADP + Orthophosphate + UDP-N-acetylmuramoyl-L-alanyl-D-glutamate (R02783, EC 6.3.2.9). Catalysed by UDP-N-acetylmuramoylalanine--D-glutamate ligase: GRQ40_06220.
* UDP-N-acetylmuramoyl-L-alanyl-gamma-D-glutamyl-L-lysine + D-Alanyl-D-alanine => UDPMurNAc(oyl-L-Ala-D-gamma-Glu-L-Lys-D-Ala-D-Ala). ATP + UDP-N-acetylmuramoyl-L-alanyl-gamma-D-glutamyl-L-lysine + D-Alanyl-D-alanine <=> ADP + Orthophosphate + UDPMurNAc(oyl-L-Ala-D-gamma-Glu-L-Lys-D-Ala-D-Ala) (R04573, EC 6.3.2.10). Catalysed by UDP-N-acetylmuramoyl-tripeptide--D-alanyl-D-alanine ligase: murF (GRQ40_01615).
* UDPMurNAc(oyl-L-Ala-D-gamma-Glu-L-Lys-D-Ala-D-Ala) + di-trans,poly-cis-Undecaprenyl phosphate => MurAc(oyl-L-Ala-D-gamma-Glu-L-Lys-D-Ala-D-Ala)-diphospho-undecaprenol. UDPMurNAc(oyl-L-Ala-D-gamma-Glu-L-Lys-D-Ala-D-Ala) + di-trans,poly-cis-Undecaprenyl phosphate <=> UMP + MurAc(oyl-L-Ala-D-gamma-Glu-L-Lys-D-Ala-D-Ala)-diphospho-undecaprenol (R05629, EC 2.7.8.13). Catalysed by phospho-N-acetylmuramoyl-pentapeptide-transferase: GRQ40_06215.
* MurAc(oyl-L-Ala-D-gamma-Glu-L-Lys-D-Ala-D-Ala)-diphospho-undecaprenol => Undecaprenyl-diphospho-N-acetylmuramoyl-(N-acetylglucosamine)-L-alanyl-gamma-D-glutamyl-L-lysyl-D-alanyl-D-alanine. MurAc(oyl-L-Ala-D-gamma-Glu-L-Lys-D-Ala-D-Ala)-diphospho-undecaprenol + UDP-N-acetyl-alpha-D-glucosamine <=> Undecaprenyl-diphospho-N-acetylmuramoyl-(N-acetylglucosamine)-L-alanyl-gamma-D-glutamyl-L-lysyl-D-alanyl-D-alanine + UDP (R05662, EC 2.4.1.227). Catalysed by UDP-N-acetylglucosamine--N-acetylmuramyl-(pentapeptide) pyrophosphoryl-undecaprenol N-acetylglucosamine transferase: GRQ40_01590.
* UDP-N-acetylmuramoyl-L-alanyl-D-glutamate => UDP-N-acetylmuramoyl-L-alanyl-gamma-D-glutamyl-meso-2,6-diaminopimelate. ATP + UDP-N-acetylmuramoyl-L-alanyl-D-glutamate + meso-2,6-Diaminoheptanedioate <=> ADP + Orthophosphate + UDP-N-acetylmuramoyl-L-alanyl-gamma-D-glutamyl-meso-2,6-diaminopimelate (R02788, EC 6.3.2.13). Catalysed by UDP-N-acetylmuramoyl-L-alanyl-D-glutamate--2,6-diaminopimelate ligase: GRQ40_06205.
* UDP-N-acetylmuramoyl-L-alanyl-gamma-D-glutamyl-meso-2,6-diaminopimelate + D-Alanyl-D-alanine => UDP-N-acetylmuramoyl-L-alanyl-D-glutamyl-6-carboxy-L-lysyl-D-alanyl-D-alanine. ATP + UDP-N-acetylmuramoyl-L-alanyl-gamma-D-glutamyl-meso-2,6-diaminopimelate + D-Alanyl-D-alanine <=> ADP + Orthophosphate + UDP-N-acetylmuramoyl-L-alanyl-D-glutamyl-6-carboxy-L-lysyl-D-alanyl-D-alanine (R04617, EC 6.3.2.10). Catalysed by UDP-N-acetylmuramoyl-tripeptide--D-alanyl-D-alanine ligase: murF.
* UDP-N-acetylmuramoyl-L-alanyl-D-glutamyl-6-carboxy-L-lysyl-D-alanyl-D-alanine + di-trans,poly-cis-Undecaprenyl phosphate => Undecaprenyl-diphospho-N-acetylmuramoyl-L-alanyl-D-glutamyl-meso-2,6-diaminopimeloyl-D-alanyl-D-alanine. UDP-N-acetylmuramoyl-L-alanyl-D-glutamyl-6-carboxy-L-lysyl-D-alanyl-D-alanine + di-trans,poly-cis-Undecaprenyl phosphate <=> UMP + Undecaprenyl-diphospho-N-acetylmuramoyl-L-alanyl-D-glutamyl-meso-2,6-diaminopimeloyl-D-alanyl-D-alanine (R05630, EC 2.7.8.13). Catalysed by phospho-N-acetylmuramoyl-pentapeptide-transferase: GRQ40_06215.
* Undecaprenyl-diphospho-N-acetylmuramoyl-L-alanyl-D-glutamyl-meso-2,6-diaminopimeloyl-D-alanyl-D-alanine => Undecaprenyl-diphospho-N-acetylmuramoyl-(N-acetylglucosamine)-L-alanyl-D-glutamyl-meso-2,6-diaminopimeloyl-D-alanyl-D-alanine. Undecaprenyl-diphospho-N-acetylmuramoyl-L-alanyl-D-glutamyl-meso-2,6-diaminopimeloyl-D-alanyl-D-alanine + UDP-N-acetyl-alpha-D-glucosamine <=> Undecaprenyl-diphospho-N-acetylmuramoyl-(N-acetylglucosamine)-L-alanyl-D-glutamyl-meso-2,6-diaminopimeloyl-D-alanyl-D-alanine + UDP (R05032, EC 2.4.1.227). Catalysed by UDP-N-acetylglucosamine--N-acetylmuramyl-(pentapeptide) pyrophosphoryl-undecaprenol N-acetylglucosamine transferase: GRQ40_01590.
* UDP-N-acetyl-3-(1-carboxyvinyl)-D-glucosamine => UDP-N-acetylmuramate. UDP-N-acetylmuramate + NADP+ <=> UDP-N-acetyl-3-(1-carboxyvinyl)-D-glucosamine + NADPH + H+ (R03192, EC 1.3.1.98). Catalysed by UDP-N-acetylmuramate dehydrogenase: murB.
* D-Alanine <=> D-Alanyl-D-alanine. ATP + 2 D-Alanine <=> ADP + Orthophosphate + D-Alanyl-D-alanine (R01150, EC 6.3.2.4). Catalysed by D-alanine-D-alanine ligase: GRQ40_01610, GRQ40_11320.
* di-trans,poly-cis-Undecaprenol => di-trans,poly-cis-Undecaprenyl phosphate. ATP + di-trans,poly-cis-Undecaprenol <=> ADP + di-trans,poly-cis-Undecaprenyl phosphate (R05626, EC 2.7.1.66). Catalysed by undecaprenol kinase: GRQ40_13230.
* trans,trans-Farnesyl diphosphate => di-trans,poly-cis-Undecaprenyl diphosphate. trans,trans-Farnesyl diphosphate + 8 Isopentenyl diphosphate <=> di-trans,poly-cis-Undecaprenyl diphosphate + 8 Diphosphate (R06447, EC 2.5.1.31). Catalysed by undecaprenyl diphosphate synthase: GRQ40_06845.
* di-trans,poly-cis-Undecaprenyl diphosphate => di-trans,poly-cis-Undecaprenyl phosphate. di-trans,poly-cis-Undecaprenyl diphosphate + H2O <=> di-trans,poly-cis-Undecaprenyl phosphate + Orthophosphate (R05627, EC 3.6.1.27). Catalysed by undecaprenyl-diphosphatase: GRQ40_13445, GRQ40_13775.

Other genes on the map
* GRQ40_11605: PBP1A family penicillin-binding protein [K05366; EC 2.4.99.28, 3.4.16.4]
* GRQ40_17830: PBP1A family penicillin-binding protein [K21464; EC 2.4.99.28, 3.4.16.4]
* GRQ40_06015: FtsW/RodA/SpoVE family cell cycle protein [K03588; EC 2.4.99.28]
* spoVE (GRQ40_06225): stage V sporulation protein E [K03588; EC 2.4.99.28]
* GRQ40_04345: FtsW/RodA/SpoVE family cell cycle protein [K05837; EC 2.4.99.28]
* GRQ40_06195: PASTA domain-containing protein [K08724]
* GRQ40_06200: stage V sporulation protein D [K08384]
* GRQ40_13060: penicillin-binding protein [K21465]
* GRQ40_00090: D-alanyl-D-alanine carboxypeptidase [K07258; EC 3.4.16.4]
* GRQ40_12180: D-alanyl-D-alanine carboxypeptidase [K07258; EC 3.4.16.4]
* GRQ40_12305: D-alanyl-D-alanine carboxypeptidase [K07258; EC 3.4.16.4]
* GRQ40_09835: D-alanyl-D-alanine carboxypeptidase family protein [K07260; EC 3.4.17.14]
* GRQ40_14740: peptidoglycan glycosyltransferase [K03693]
